Cell cycle organisation > organelle division > mitochondrion and peroxisome division
Marchantia polymorpha, MapMan bin assignment (PLAZA 5.0)

Identifier: 13.6.2
Parent bin: Cell cycle organisation > organelle division
Child terms with annotated genes: Cell cycle organisation > organelle division > mitochondrion and peroxisome division > dynamin-like protein (DRP3) (1); Cell cycle organisation > organelle division > mitochondrion and peroxisome division > DRP3-recruiting factor (FIS1) (1); Cell cycle organisation > organelle division > mitochondrion and peroxisome division > mitochondrial fission factor (NETWORK/ELM1) (1); Cell cycle organisation > organelle division > mitochondrion and peroxisome division > peroxisomal fission factor (PEX11) (3); Cell cycle organisation > organelle division > mitochondrion and peroxisome division > PEX11-repression factor (FHA3) (1)

Cell cycle organisation > organelle division > mitochondrion and peroxisome division > dynamin-like protein (DRP3) (1):
- Mapoly0069s0084

Cell cycle organisation > organelle division > mitochondrion and peroxisome division > DRP3-recruiting factor (FIS1) (1):
- Mapoly0147s0019

Cell cycle organisation > organelle division > mitochondrion and peroxisome division > mitochondrial fission factor (NETWORK/ELM1) (1):
- Mapoly0038s0050

Cell cycle organisation > organelle division > mitochondrion and peroxisome division > peroxisomal fission factor (PEX11) (3):
- Mapoly0002s0024
- Mapoly0002s0207
- Mapoly0012s0048

Cell cycle organisation > organelle division > mitochondrion and peroxisome division > PEX11-repression factor (FHA3) (1):
- Mapoly0067s0089
